A KEGG organism pathway
Organism: Pyrococcus abyssi (Prokaryotes > Archaea > Methanobacteriota > Pyrococcus)
Derived from the reference map by orthology, which does not show that the pathway is active here.

Reaction sequence 1 (genes listed for only part of it):
Step 1: Pyruvate => (R)-2-Methylmalate. Reaction R07399. No gene is listed for this step.
Step 2: (R)-2-Methylmalate <=> 2-Methylmaleate. (R)-2-Methylmalate <=> 2-Methylmaleate + H2O (R03896, EC 4.2.1.35). Catalysed by 3-isopropylmalate/(R)-2-methylmalate dehydratase large subunit: leuC-1 (PAB0891), leuC-2 (PAB0287); 3-isopropylmalate/(R)-2-methylmalate dehydratase small subunit: leuD-1 (PAB0892), leuD-2 (PAB0288).
Step 3: 2-Methylmaleate <=> D-erythro-3-Methylmalate. 2-Methylmaleate + H2O <=> D-erythro-3-Methylmalate (R03898, EC 4.2.1.35). Catalysed by 3-isopropylmalate/(R)-2-methylmalate dehydratase large subunit: leuC-1, leuC-2; 3-isopropylmalate/(R)-2-methylmalate dehydratase small subunit: leuD-1, leuD-2.
Step 4: D-erythro-3-Methylmalate <=> 2-Oxobutanoate. 2-Oxobutanoate + CO2 + NADH + H+ <=> D-erythro-3-Methylmalate + NAD+ (R00994, EC 1.1.1.85). Catalysed by 3-isopropylmalate dehydrogenase: leuB-1 (PAB2424).

Further reactions:
- Pyruvate => (S)-2-Acetolactate. (S)-2-Acetolactate + CO2 <=> 2 Pyruvate (R00226, EC 2.2.1.6). Catalysed by acetolactate synthase I/II/III large subunit: ilvB (PAB0888).

Name of this pathway: C5-Branched dibasic acid metabolism - Pyrococcus abyssi
KEGG pathway pab00660
Class: Metabolism > Carbohydrate metabolism
